Organism: Aquilegia coerulea
Source: PlantRegMap
Method: promoter scan with the factor's binding motif, no further support

Genes with the motif in their promoter (648):
Aqcoe1G435100, Aqcoe7G075600, Aqcoe1G083300, Aqcoe7G006100, Aqcoe6G155400, Aqcoe6G121200, Aqcoe5G300100, Aqcoe5G369800, Aqcoe3G235900, Aqcoe1G430800, Aqcoe3G122100, Aqcoe5G359100, Aqcoe7G081300, Aqcoe6G201900, Aqcoe7G074300, Aqcoe5G101500, Aqcoe7G432900, Aqcoe7G429200, Aqcoe1G313600, Aqcoe1G481200, Aqcoe7G164600, Aqcoe2G077000, Aqcoe6G297300, Aqcoe2G127900, Aqcoe7G134200,
Aqcoe1G269800, Aqcoe5G119900, Aqcoe4G035800, Aqcoe7G006000, Aqcoe4G031900, Aqcoe2G434000, Aqcoe6G298600, Aqcoe4G139300, Aqcoe2G012000, Aqcoe1G372900, Aqcoe7G115700, Aqcoe2G419700, Aqcoe6G126300, Aqcoe1G419100, Aqcoe1G115800, Aqcoe3G294000, Aqcoe3G356100, Aqcoe2G194800, Aqcoe1G095600, Aqcoe3G393700, Aqcoe0015s0004, Aqcoe1G161300, Aqcoe5G409600, Aqcoe5G355400, Aqcoe4G253300,
Aqcoe7G311400, Aqcoe6G037600, Aqcoe1G013300, Aqcoe3G034700, Aqcoe2G178800, Aqcoe3G382600, Aqcoe5G389500, Aqcoe3G426400, Aqcoe1G226600, Aqcoe7G393100, Aqcoe7G294200, Aqcoe4G270900, Aqcoe4G270800, Aqcoe2G174800, Aqcoe6G146200, Aqcoe5G139000, Aqcoe5G219900, Aqcoe6G071900, Aqcoe1G466900, Aqcoe5G114300, Aqcoe7G295000, Aqcoe6G310100, Aqcoe2G058900, Aqcoe6G281400, Aqcoe2G026500,
Aqcoe1G225400, Aqcoe1G214300, Aqcoe7G390900, Aqcoe7G006500, Aqcoe3G089200, Aqcoe7G369600, Aqcoe5G301700, Aqcoe7G242400, Aqcoe3G262200, Aqcoe3G047800, Aqcoe6G029500, Aqcoe5G408300, Aqcoe3G258800, Aqcoe1G030000, Aqcoe7G360400, Aqcoe3G118200, Aqcoe5G277100, Aqcoe7G190500, Aqcoe5G359200, Aqcoe4G025600, Aqcoe6G142800, Aqcoe3G270300, Aqcoe6G270400, Aqcoe2G190000, Aqcoe5G434500,
Aqcoe1G157200, Aqcoe7G424200, Aqcoe6G058500, Aqcoe5G418500, Aqcoe7G005600, Aqcoe2G116200, Aqcoe2G319900, Aqcoe1G147400, Aqcoe2G274400, Aqcoe3G306900, Aqcoe2G081000, Aqcoe5G023500, Aqcoe5G434600, Aqcoe2G275500, Aqcoe4G311600, Aqcoe7G329500, Aqcoe4G290900, Aqcoe2G217300, Aqcoe1G012600, Aqcoe5G050600, Aqcoe1G407100, Aqcoe1G070100, Aqcoe5G216800, Aqcoe7G336600, Aqcoe6G231500,
Aqcoe3G171100, Aqcoe3G308300, Aqcoe1G218300, Aqcoe4G192800, Aqcoe2G155000, Aqcoe7G071500, Aqcoe1G170700, Aqcoe6G220000, Aqcoe5G002500, Aqcoe6G033600, Aqcoe4G217600, Aqcoe1G142800, Aqcoe5G139700, Aqcoe5G463600, Aqcoe3G413200, Aqcoe1G389700, Aqcoe6G174200, Aqcoe1G314400, Aqcoe3G015300, Aqcoe1G181500, Aqcoe6G121000, Aqcoe5G373800, Aqcoe1G457100, Aqcoe3G349800, Aqcoe0492s0002,
Aqcoe7G056500, Aqcoe2G224400, Aqcoe5G249800, Aqcoe2G247500, Aqcoe1G361900, Aqcoe5G066600, Aqcoe5G445400, Aqcoe5G411000, Aqcoe6G247100, Aqcoe3G270000, Aqcoe1G369000, Aqcoe3G154900, Aqcoe5G176700, Aqcoe5G136400, Aqcoe3G294800, Aqcoe7G418200, Aqcoe1G439200, Aqcoe1G200700, Aqcoe1G287200, Aqcoe2G261800, Aqcoe3G431200, Aqcoe1G279300, Aqcoe7G287500, Aqcoe2G422800, Aqcoe1G334300,
Aqcoe7G292500, Aqcoe5G054000, Aqcoe2G253800, Aqcoe7G344900, Aqcoe2G124400, Aqcoe5G256600, Aqcoe7G203200, Aqcoe5G336500, Aqcoe1G501200, Aqcoe3G099900, Aqcoe6G115700, Aqcoe7G320000, Aqcoe4G207200, Aqcoe7G295400, Aqcoe4G129900, Aqcoe1G188100, Aqcoe1G476200, Aqcoe1G089600, Aqcoe3G186100, Aqcoe2G290700, Aqcoe3G300700, Aqcoe3G068200, Aqcoe5G090700, Aqcoe5G171600, Aqcoe7G304200,
Aqcoe6G067800, Aqcoe1G457000, Aqcoe4G253800, Aqcoe3G220600, Aqcoe3G018500, Aqcoe3G292300, Aqcoe1G009600, Aqcoe1G162100, Aqcoe2G274900, Aqcoe4G306300, Aqcoe3G181000, Aqcoe1G387200, Aqcoe1G179800, Aqcoe5G050700, Aqcoe1G099500, Aqcoe3G210000, Aqcoe2G309900, Aqcoe3G416800, Aqcoe2G024300, Aqcoe7G209400, Aqcoe3G104200, Aqcoe1G052200, Aqcoe7G351300, Aqcoe1G150000, Aqcoe2G179800,
Aqcoe3G123200, Aqcoe6G041600, Aqcoe5G344200, Aqcoe3G123700, Aqcoe5G135700, Aqcoe7G438900, Aqcoe4G147600, Aqcoe2G401800, Aqcoe7G408300, Aqcoe6G246300, Aqcoe1G061400, Aqcoe1G000100, Aqcoe7G082200, Aqcoe3G273100, Aqcoe6G173100, Aqcoe3G356000, Aqcoe7G343800, Aqcoe1G303700, Aqcoe6G008800, Aqcoe7G386300, Aqcoe6G059900, Aqcoe2G101300, Aqcoe2G305100, Aqcoe1G322500, Aqcoe6G035600,
Aqcoe6G090400, Aqcoe3G079500, Aqcoe3G057800, Aqcoe2G099500, Aqcoe1G465000, Aqcoe7G106400, Aqcoe3G420800, Aqcoe1G019500, Aqcoe7G399100, Aqcoe3G184600, Aqcoe2G367600, Aqcoe1G325900, Aqcoe6G255700, Aqcoe1G321000, Aqcoe2G341000, Aqcoe1G467700, Aqcoe7G393200, Aqcoe1G161200, Aqcoe2G270700, Aqcoe5G196100, Aqcoe7G291500, Aqcoe2G220000, Aqcoe5G309300, Aqcoe1G493000, Aqcoe7G115800,
Aqcoe4G076500, Aqcoe6G215300, Aqcoe1G364100, Aqcoe7G108100, Aqcoe1G113600, Aqcoe1G142900, Aqcoe3G214200, Aqcoe4G258300, Aqcoe5G243100, Aqcoe5G109600, Aqcoe7G134100, Aqcoe2G371500, Aqcoe2G167300, Aqcoe2G047500, Aqcoe2G250500, Aqcoe3G395100, Aqcoe3G035100, Aqcoe2G340500, Aqcoe2G016300, Aqcoe3G307400, Aqcoe4G050200, Aqcoe7G204600, Aqcoe7G218800, Aqcoe6G117500, Aqcoe6G223500,
Aqcoe5G008400, Aqcoe1G307400, Aqcoe1G380200, Aqcoe3G171000, Aqcoe6G181400, Aqcoe7G255800, Aqcoe2G052500, Aqcoe3G239200, Aqcoe4G004100, Aqcoe2G127400, Aqcoe5G336000, Aqcoe3G059400, Aqcoe5G207300, Aqcoe2G337900, Aqcoe7G399200, Aqcoe1G231700, Aqcoe4G045800, Aqcoe4G045900, Aqcoe7G294400, Aqcoe6G296400, Aqcoe6G064300, Aqcoe6G013000, Aqcoe3G258700, Aqcoe5G268000, Aqcoe4G028400,
Aqcoe2G135600, Aqcoe1G214400, Aqcoe6G137800, Aqcoe7G315300, Aqcoe7G001200, Aqcoe7G344100, Aqcoe7G300800, Aqcoe1G004900, Aqcoe2G397400, Aqcoe6G186000, Aqcoe5G085200, Aqcoe1G262400, Aqcoe3G213600, Aqcoe6G063400, Aqcoe2G206600, Aqcoe3G193200, Aqcoe1G373700, Aqcoe1G047800, Aqcoe2G190100, Aqcoe2G277200, Aqcoe1G367500, Aqcoe2G307100, Aqcoe5G344800, Aqcoe1G419700, Aqcoe3G208800,
Aqcoe3G342600, Aqcoe5G336300, Aqcoe3G245500, Aqcoe1G046800, Aqcoe6G107200, Aqcoe1G396100, Aqcoe7G403300, Aqcoe1G487100, Aqcoe5G090300, Aqcoe5G368700, Aqcoe1G313500, Aqcoe5G195900, Aqcoe2G259100, Aqcoe4G281400, Aqcoe6G283700, Aqcoe6G041700, Aqcoe2G318400, Aqcoe3G429000, Aqcoe7G127900, Aqcoe4G089500, Aqcoe1G080200, Aqcoe3G295800, Aqcoe5G206000, Aqcoe2G088500, Aqcoe3G015100,
Aqcoe2G101900, Aqcoe5G163500, Aqcoe3G251100, Aqcoe3G294600, Aqcoe4G235900, Aqcoe7G216900, Aqcoe6G277100, Aqcoe4G312200, Aqcoe3G378800, Aqcoe1G004000, Aqcoe6G190400, Aqcoe3G118000, Aqcoe3G178300, Aqcoe1G431700, Aqcoe7G279000, Aqcoe4G249100, Aqcoe6G078800, Aqcoe2G278100, Aqcoe2G114100, Aqcoe7G247700, Aqcoe7G203300, Aqcoe4G275400, Aqcoe4G125500, Aqcoe5G249900, Aqcoe7G228600,
Aqcoe6G180900, Aqcoe2G121200, Aqcoe3G408600, Aqcoe4G204800, Aqcoe4G254100, Aqcoe6G256500, Aqcoe2G436300, Aqcoe2G342500, Aqcoe3G230200, Aqcoe2G053700, Aqcoe1G163100, Aqcoe3G416500, Aqcoe2G061300, Aqcoe5G015100, Aqcoe3G236000, Aqcoe6G047400, Aqcoe7G305500, Aqcoe5G206300, Aqcoe3G346900, Aqcoe1G348600, Aqcoe2G068600, Aqcoe5G188900, Aqcoe3G093200, Aqcoe6G026200, Aqcoe2G048100,
Aqcoe7G408200, Aqcoe5G049900, Aqcoe3G088600, Aqcoe7G334300, Aqcoe5G050200, Aqcoe0870s0001, Aqcoe7G002900, Aqcoe1G081200, Aqcoe7G116700, Aqcoe6G222700, Aqcoe5G463500, Aqcoe1G086800, Aqcoe6G134200, Aqcoe1G318700, Aqcoe3G010400, Aqcoe5G103900, Aqcoe7G420900, Aqcoe1G423600, Aqcoe1G093400, Aqcoe6G322100, Aqcoe3G015200, Aqcoe6G058600, Aqcoe2G192400, Aqcoe6G148800, Aqcoe1G397500,
Aqcoe3G118100, Aqcoe1G123100, Aqcoe6G181500, Aqcoe2G265800, Aqcoe7G413700, Aqcoe5G366600, Aqcoe3G097600, Aqcoe5G220300, Aqcoe1G326400, Aqcoe4G261900, Aqcoe1G501100, Aqcoe3G383000, Aqcoe6G029400, Aqcoe1G042200, Aqcoe5G331100, Aqcoe2G183800, Aqcoe5G054900, Aqcoe2G367200, Aqcoe6G227700, Aqcoe7G018900, Aqcoe5G062300, Aqcoe2G088600, Aqcoe5G074600, Aqcoe6G045800, Aqcoe7G139600,
Aqcoe3G216200, Aqcoe3G048600, Aqcoe4G276500, Aqcoe2G310100, Aqcoe1G467500, Aqcoe3G341800, Aqcoe3G293700, Aqcoe2G345300, Aqcoe1G214200, Aqcoe1G009900, Aqcoe2G381400, Aqcoe7G293100, Aqcoe3G382900, Aqcoe7G046900, Aqcoe3G386900, Aqcoe6G090800, Aqcoe6G041300, Aqcoe3G337200, Aqcoe5G316400, Aqcoe1G451200, Aqcoe7G348600, Aqcoe1G138000, Aqcoe1G243600, Aqcoe1G385600, Aqcoe1G137900,
Aqcoe4G003400, Aqcoe4G008200, Aqcoe2G317500, Aqcoe2G290200, Aqcoe7G019000, Aqcoe7G124200, Aqcoe6G080500, Aqcoe3G279000, Aqcoe2G104100, Aqcoe4G031700, Aqcoe7G415500, Aqcoe6G054800, Aqcoe1G089500, Aqcoe6G052800, Aqcoe3G123800, Aqcoe6G299800, Aqcoe1G467600, Aqcoe7G130300, Aqcoe5G300800, Aqcoe1G418500, Aqcoe5G171300, Aqcoe2G116400, Aqcoe3G293600, Aqcoe1G312600, Aqcoe2G090100,
Aqcoe5G435400, Aqcoe7G392300, Aqcoe3G235800, Aqcoe5G130900, Aqcoe7G049900, Aqcoe5G134500, Aqcoe5G136500, Aqcoe1G419200, Aqcoe6G138700, Aqcoe7G047200, Aqcoe2G421700, Aqcoe1G121700, Aqcoe1G456400, Aqcoe7G279100, Aqcoe6G305000, Aqcoe5G369900, Aqcoe1G461800, Aqcoe2G322300, Aqcoe6G214200, Aqcoe6G103700, Aqcoe2G345700, Aqcoe2G376700, Aqcoe3G405200, Aqcoe1G326500, Aqcoe5G083300,
Aqcoe1G487200, Aqcoe1G006300, Aqcoe4G277800, Aqcoe0021s0002, Aqcoe5G462300, Aqcoe5G212400, Aqcoe7G184500, Aqcoe2G427600, Aqcoe2G334900, Aqcoe5G080800, Aqcoe1G093500, Aqcoe2G274300, Aqcoe5G162200, Aqcoe5G463800, Aqcoe3G410400, Aqcoe7G390500, Aqcoe2G230200, Aqcoe3G068000, Aqcoe4G196000, Aqcoe7G403400, Aqcoe6G041400, Aqcoe3G251300, Aqcoe1G489400, Aqcoe5G205400, Aqcoe7G239000,
Aqcoe2G311000, Aqcoe2G340600, Aqcoe5G110400, Aqcoe5G021800, Aqcoe6G302000, Aqcoe3G365800, Aqcoe7G205100, Aqcoe1G461000, Aqcoe1G041600, Aqcoe5G017400, Aqcoe7G183700, Aqcoe5G281300, Aqcoe4G243400, Aqcoe7G349500, Aqcoe3G165000, Aqcoe3G258100, Aqcoe1G245000, Aqcoe3G251200, Aqcoe5G031200, Aqcoe3G340700, Aqcoe1G047700, Aqcoe6G294100, Aqcoe3G109200, Aqcoe1G467200, Aqcoe6G316500,
Aqcoe4G115000, Aqcoe6G304200, Aqcoe1G386900, Aqcoe1G127200, Aqcoe2G109200, Aqcoe3G076100, Aqcoe6G077500, Aqcoe6G226200, Aqcoe3G189800, Aqcoe1G178300, Aqcoe3G286900, Aqcoe5G276400, Aqcoe4G258400, Aqcoe1G041700, Aqcoe5G336600, Aqcoe2G290600, Aqcoe2G375600, Aqcoe5G333500, Aqcoe5G151600, Aqcoe1G070200, Aqcoe5G368800, Aqcoe3G262000, Aqcoe6G121100, Aqcoe2G184700, Aqcoe7G247600,
Aqcoe3G023500, Aqcoe3G236700, Aqcoe5G181200, Aqcoe4G058600, Aqcoe1G040900, Aqcoe1G026000, Aqcoe3G039900, Aqcoe2G147100, Aqcoe5G207100, Aqcoe3G150800, Aqcoe5G248000, Aqcoe2G114200, Aqcoe2G328000, Aqcoe7G103900, Aqcoe1G217400, Aqcoe1G040700, Aqcoe7G255500, Aqcoe5G153000, Aqcoe1G029900, Aqcoe5G152200, Aqcoe3G113400, Aqcoe7G249200, Aqcoe6G269400

Regulon: Aqcoe7G272800 targets
